A KEGG organism pathway
Organism: Echinicola vietnamensis (Prokaryotes > Bacteria > Bacteroidota > Echinicola)
Genes are placed on KEGG's reference pathway by orthology. The organism may not use every step.

Reaction sequence 1 (genes listed for only part of it)
1) Acetyl-CoA => Pyruvate. Reaction R01196 or R10866. No gene is listed for this step.
2) Pyruvate => Phosphoenolpyruvate. Reaction R00199 or R00206. No gene is listed for this step.
3) Phosphoenolpyruvate => Oxaloacetate. Orthophosphate + Oxaloacetate <=> H2O + Phosphoenolpyruvate + CO2 (R00345, EC 4.1.1.31). Catalysed by phosphoenolpyruvate carboxylase: Echvi_3727.
4) Oxaloacetate => (S)-Malate. (S)-Malate + NAD+ <=> Oxaloacetate + NADH + H+ (R00342, EC 1.1.1.37). Catalysed by malate dehydrogenase: Echvi_2076.
5) (S)-Malate <=> Fumarate. (S)-Malate <=> Fumarate + H2O (R01082, EC 4.2.1.2). Catalysed by fumarate hydratase, class II: Echvi_1329.
6) Fumarate <=> Succinate. Quinone + Succinate <=> Hydroquinone + Fumarate (R02164, EC 1.3.5.1). Catalysed by succinate dehydrogenase flavoprotein subunit: Echvi_2795; succinate dehydrogenase iron-sulfur subunit: Echvi_2796; succinate dehydrogenase cytochrome b subunit: Echvi_2794.
7) Succinate => Succinyl-CoA. ATP + Succinate + CoA <=> ADP + Orthophosphate + Succinyl-CoA (R00405, EC 6.2.1.5). Catalysed by succinyl-CoA synthetase alpha subunit: Echvi_0015; succinyl-CoA synthetase beta subunit: Echvi_2908.
8) Succinyl-CoA => 2-Oxoglutarate. Reaction R01197. No gene is listed for this step.
9) 2-Oxoglutarate => Isocitrate. Isocitrate + NADP+ <=> 2-Oxoglutarate + CO2 + NADPH + H+ (R00267, EC 1.1.1.42). Catalysed by isocitrate dehydrogenase: Echvi_1839, Echvi_4068.
10) Isocitrate => cis-Aconitate. Isocitrate <=> cis-Aconitate + H2O (R01900, EC 4.2.1.3). Catalysed by aconitate hydratase A / 2-methylisocitrate dehydratase: Echvi_2531, Echvi_4039.
11) cis-Aconitate => Citrate. Citrate <=> cis-Aconitate + H2O (R01325, EC 4.2.1.3). Catalysed by aconitate hydratase A / 2-methylisocitrate dehydratase: Echvi_2531, Echvi_4039.
12) Citrate => (3S)-Citryl-CoA. Reaction R01322. No gene is listed for this step.
13) (3S)-Citryl-CoA => Oxaloacetate + Acetyl-CoA. Reaction R00354. No gene is listed for this step.

Further reactions
  Acetyl-CoA => Malonyl-CoA. ATP + Acetyl-CoA + HCO3- <=> ADP + Orthophosphate + Malonyl-CoA (R00742, EC 6.4.1.2). Catalysed by acetyl-CoA carboxylase, biotin carboxylase subunit: Echvi_0191; acetyl-CoA carboxylase carboxyl transferase subunit alpha: Echvi_3359; acetyl-CoA carboxylase carboxyl transferase subunit beta: Echvi_0763; acetyl-CoA carboxylase biotin carboxyl carrier protein: Echvi_0190.
  (S)-Methylmalonyl-CoA => (R)-Methylmalonyl-CoA. (R)-Methylmalonyl-CoA <=> (S)-Methylmalonyl-CoA (R02765, EC 5.1.99.1). Catalysed by methylmalonyl-CoA/ethylmalonyl-CoA epimerase: Echvi_0089.
  (R)-Methylmalonyl-CoA <=> Succinyl-CoA (R00833, EC 5.4.99.2). Catalysed by methylmalonyl-CoA mutase: Echvi_4683, Echvi_4684.
  Acetoacetyl-CoA => Acetyl-CoA. 2 Acetyl-CoA <=> CoA + Acetoacetyl-CoA (R00238, EC 2.3.1.9). Catalysed by acetyl-CoA C-acetyltransferase: Echvi_3705.
  10-Formyltetrahydrofolate => 5,10-Methenyltetrahydrofolate. 5,10-Methenyltetrahydrofolate + H2O <=> 10-Formyltetrahydrofolate + H+ (R01655, EC 3.5.4.9). Catalysed by methylenetetrahydrofolate dehydrogenase (NADP+) / methenyltetrahydrofolate cyclohydrolase: Echvi_4643.
  5,10-Methenyltetrahydrofolate => 5,10-Methylenetetrahydrofolate. 5,10-Methylenetetrahydrofolate + NADP+ <=> 5,10-Methenyltetrahydrofolate + NADPH (R01220, EC 1.5.1.5). Catalysed by methylenetetrahydrofolate dehydrogenase (NADP+) / methenyltetrahydrofolate cyclohydrolase: Echvi_4643.
  5,10-Methylenetetrahydrofolate => 5-Methyltetrahydrofolate. 5-Methyltetrahydrofolate + NAD+ <=> 5,10-Methylenetetrahydrofolate + NADH + H+ (R07168, EC 1.5.1.54). Catalysed by methylenetetrahydrofolate reductase (NADH): Echvi_3637.
  Acetate => Acetyl-CoA. ATP + Acetate + CoA <=> AMP + Diphosphate + Acetyl-CoA (R00235, EC 6.2.1.1). Catalysed by acetyl-CoA synthetase: Echvi_1268.

Name of this pathway: Carbon fixation pathways in prokaryotes - Echinicola vietnamensis
KEGG pathway evi00720
Class: Metabolism > Energy metabolism

Carbon fixation is an important pathway for autotrophs living in various environments. Plants and cyanobacteria fix CO2 as organic compounds using solar energy mainly by the reductive pentose phosphate cycle (also called Calvin cycle, Calvin-Benson cycle, or Calvin-Benson-Bassham cycle). There are, at least, five additional carbon fixation pathways known to exist in autotrophic bacteria and archaea, which differ in reducing compounds, energy source, and oxygen sensitivity of enzymes. (i) The reductive citric acid cycle (Arnon-Buchanan cycle) is found in microaerophiles and anaerobes, such as green sulfur bacteria. In one complete turn of this cycle, four molecules of CO2 are fixed by the enzymes that are sensitive to oxygen, resulting in the production of one molecule of oxaloacetate, which is itself an intermediate of the cycle. (ii) The reductive acetyl-CoA pathway (Wood-Ljungdahl pathway) is found in strictly anaerobic bacteria and archaea (Proteobacteria, Planctomycetes, Spirochaetes, and Euryarchaeota), some of which are methane-forming. A bifunctional enzyme, carbon monoxide dehydrogenase/acetyl-CoA synthase, catalyzes the reactions from CO2 to CO and from CO2 to a methyl group, and then to generate acetyl-CoA. (iii) The 3-hydroxypropionate bicycle is found in some green non-sulphur bacteria of the family Chloroflexaceae. In one complete turn of this bicycle, three molecules of bicarbonate are converted into one molecule of pyruvate. In addition, this bicycle provides the secondary benefit of useful intermediates for biosynthesis: acetyl-CoA, glyoxylate, and succinyl-CoA. (iv) The hydroxypropionate-hydroxybutyrate cycle is found in aerobic Crenarchaeota, Acidianus, Metallosphaera, and Sulfolobales. Some of the intermediates and the carboxylation reactions are the same as in the 3-hydroxypropionate bicycle. One complete turn of this cycle generates two molecules of acetyl-CoA, one of which is reutilized in the the cycle and the other is removed for cell material biosynthesis. (v) The dicarboxylate-hydroxybutyrate cycle was named after its intermediates: succinate (a kind of dicarboxylate) and hydroxybutyrate. This cycle has been found only in Ignicoccus hospitals, a strictly anaerobic hyperthermophilic archaea. Recent genome study suggests that this cycle may exist in Desulfurococcales (to which Ignicoccus belongs) and Thermoproteales (a taxon close to the origin of archaea). The first half of the cycle, from acetyl-CoA to succinate-CoA, corresponds to the reductive citric acid cycle and the latter half of the cycle, from succinate-CoA to two molecules of acetyl-CoA, corresponds to the hydroxypropionate-hydroxybutyrate cycle.
